MapMan bin: Protein biosynthesis > aminoacyl-tRNA synthetase activities > glutamine-tRNA ligase
Species: Cucumis sativus
Database: MapMan bin assignment (MapMan store resource 536)
Identifier: 17.2.6
Parent bin: Protein biosynthesis > aminoacyl-tRNA synthetase activities

Genes assigned to this bin (2):
- csav3_2g016280
- csav3_2g014770
